7-cyano-7-deazaguanine biosynthesis in Sphingomonas oleivorans

Class: Purine metabolism. Proteins placed by automatic annotation (unreviewed entries).

Member: 7-carboxy-7-deazaguanine synthase (EC 4.3.99.3). Genes: queE (CLG96_17480, A0A2T5FTG0)
  6-carboxy-5,6,7,8-tetrahydropterin + H(+) = 7-carboxy-7-carbaguanine + NH4(+) [RHEA:27974]
Member: 7-cyano-7-deazaguanine synthase (EC 6.3.4.20). Genes: queC (CLG96_17475, A0A2T5FTE9)
  7-carboxy-7-carbaguanine + NH4(+) + 2 ATP = 7-cyano-7-carbaguanine + 2 AMP + 2 diphosphate + 2 H(+) [RHEA:27982]
